# Cellular respiration > oxidative phosphorylation > cytochrome c reductase complex > component QCR8

Organism: Glycine max
Source: MapMan bin assignment (MapMan store resource 533)

Genes assigned to this bin (2):
- LOC100500582 (cytochrome b-c1 complex subunit 8)
- LOC100779432 (cytochrome b-c1 complex subunit 8)

Identifier: 2.4.3.7
Parent bin: Cellular respiration > oxidative phosphorylation > cytochrome c reductase complex
